Organism: Phragmitibacter flavus. Proteins placed by automatic annotation (unreviewed entries).

Sub-pathway: glycine from L-serine
Step 1 of 1: glycine hydroxymethyltransferase (EC 2.1.2.1). Genes: rpiB (FEM03_00965, A0A5R8KK26)
  (6R)-5,10-methylene-5,6,7,8-tetrahydrofolate + glycine + H2O = (6S)-5,6,7,8-tetrahydrofolate + L-serine [RHEA:15481]

Pathway: glycine biosynthesis (amino-acid biosynthesis) in Phragmitibacter flavus.
